A KEGG organism pathway
Organism: Plantibacter sp. PA-3-X8 (Prokaryotes > Bacteria > Actinomycetota > Plantibacter)
Genes are placed on KEGG's reference pathway by orthology. The organism may not use every step.
Only part of this genome's gene assignments is listed here.

Reaction sequence 1 (genes listed for only part of it)
Step 1: L-Glutamate => L-Glutamyl-tRNA(Glu). tRNA(Glu) + L-Glutamate + ATP <=> L-Glutamyl-tRNA(Glu) + Diphosphate + AMP (R05578, EC 6.1.1.17). Catalysed by glutamyl-tRNA synthetase: EAO79_11685.
Step 2: L-Glutamyl-tRNA(Glu) => (S)-4-Amino-5-oxopentanoate. L-Glutamyl-tRNA(Glu) + NADPH + H+ <=> (S)-4-Amino-5-oxopentanoate + tRNA(Glu) + NADP+ (R04109, EC 1.2.1.70). Catalysed by glutamyl-tRNA reductase: EAO79_02440.
Step 3: (S)-4-Amino-5-oxopentanoate => 5-Aminolevulinate. 5-Aminolevulinate <=> (S)-4-Amino-5-oxopentanoate (R02272, EC 5.4.3.8). Catalysed by glutamate-1-semialdehyde 2,1-aminomutase: EAO79_02380, EAO79_17960.
Step 4: 5-Aminolevulinate => Porphobilinogen. 2 5-Aminolevulinate <=> Porphobilinogen + 2 H2O (R00036, EC 4.2.1.24). Catalysed by porphobilinogen synthase: hemB (EAO79_02385).
Step 5: Porphobilinogen => Hydroxymethylbilane. 4 Porphobilinogen + H2O <=> Hydroxymethylbilane + 4 Ammonia (R00084, EC 2.5.1.61). Catalysed by hydroxymethylbilane synthase: EAO79_02395.
Step 6: Hydroxymethylbilane => Uroporphyrinogen III. Hydroxymethylbilane <=> Uroporphyrinogen III + H2O (R03165, EC 4.2.1.75). Catalysed by uroporphyrinogen-III synthase: EAO79_02390, EAO79_11925.
Step 7: Uroporphyrinogen III => Coproporphyrinogen III. Uroporphyrinogen III <=> Coproporphyrinogen III + 4 CO2 (R03197, EC 4.1.1.37). Catalysed by uroporphyrinogen decarboxylase: hemE (EAO79_02435).
Step 8: Coproporphyrinogen III => Protoporphyrinogen IX. Reaction R03220 or R06895.
Step 9: Protoporphyrinogen IX => Protoporphyrin. Protoporphyrinogen IX + 3 Oxygen <=> Protoporphyrin + 3 Hydrogen peroxide (R03222, EC 1.3.3.4). Catalysed by protoporphyrinogen/coproporphyrinogen III oxidase: EAO79_02430.
Step 10: Protoporphyrin => Heme. Protoporphyrin + Fe2+ <=> Heme + 2 H+ (R00310, EC 4.98.1.1). Catalysed by protoporphyrin/coproporphyrin ferrochelatase: EAO79_02400.

Reaction sequence 2 (genes listed for only part of it)
Step 1: L-Glutamyl-tRNA(Glu) => (S)-4-Amino-5-oxopentanoate. Reaction R04109 (EAO79_02440), as in step 2 of reaction sequence 1.
Step 2: (S)-4-Amino-5-oxopentanoate => 5-Aminolevulinate. Reaction R02272 (EAO79_02380, EAO79_17960), as in step 3 of reaction sequence 1.
Step 3: 5-Aminolevulinate => Porphobilinogen. Reaction R00036 (hemB), as in step 4 of reaction sequence 1.
Step 4: Porphobilinogen => Hydroxymethylbilane. Reaction R00084 (EAO79_02395), as in step 5 of reaction sequence 1.
Step 5: Hydroxymethylbilane => Uroporphyrinogen III. Reaction R03165 (EAO79_02390, EAO79_11925), as in step 6 of reaction sequence 1.
Step 6: Uroporphyrinogen III => Coproporphyrinogen III. Reaction R03197 (hemE), as in step 7 of reaction sequence 1.
Step 7: Coproporphyrinogen III => Coproporphyrin III. Coproporphyrinogen III + 3 Oxygen <=> Coproporphyrin III + 3 Hydrogen peroxide (R04178, EC 1.3.3.15). Catalysed by protoporphyrinogen/coproporphyrinogen III oxidase: EAO79_02430.
Step 8: Coproporphyrin III => Fe-coproporphyrin III. Fe-coproporphyrin III + 2 H+ <=> Coproporphyrin III + Fe2+ (R11329, EC 4.99.1.9). Catalysed by protoporphyrin/coproporphyrin ferrochelatase: EAO79_02400.
Step 9: Fe-coproporphyrin III => Heme. Reaction R11522.

Further reactions
  Uroporphyrinogen III => Precorrin 2. 2 S-Adenosyl-L-methionine + Uroporphyrinogen III <=> 2 S-Adenosyl-L-homocysteine + Precorrin 2 (R03194, EC 2.1.1.107). Catalysed by uroporphyrin-III C-methyltransferase: cobA (EAO79_11930).
  Uroporphyrinogen I => Coproporphyrinogen I. Uroporphyrinogen I <=> Coproporphyrinogen I + 4 CO2 (R04972, EC 4.1.1.37). Catalysed by uroporphyrinogen decarboxylase: hemE.
  Heme => Heme O. Heme + H2O + trans,trans-Farnesyl diphosphate <=> Heme O + Diphosphate (R07411, EC 2.5.1.141). Catalysed by heme o synthase: EAO79_14170.
  Heme O => Heme A. Heme O + H2O + 2 Acceptor <=> Heme A + 2 Reduced acceptor (R07412, EC 1.17.99.9). Catalysed by heme a synthase: EAO79_14180.
  Heme => Biliverdin + Fe2+. Heme + 6 Reduced ferredoxin + 3 Oxygen + 6 H+ <=> Biliverdin + Fe2+ + CO + 6 Oxidized ferredoxin + 3 H2O (R11579, EC 1.14.15.20). Catalysed by heme oxygenase (biliverdin-producing, ferredoxin): EAO79_02650.

The pathway described above: Porphyrin metabolism - Plantibacter sp. PA-3-X8
KEGG pathway plap00860
Class: Metabolism > Metabolism of cofactors and vitamins
